Pathway: ABC transporters - Leptospirillum ferrooxidans
KEGG pathway lfc02010
Organism: Leptospirillum ferrooxidans (Prokaryotes > Bacteria > Nitrospirota > Leptospirillum)
The steps and any description are KEGG's general ones. This genome's genes are matched to them by orthology.
Class: Environmental Information Processing > Membrane transport

[Interactions and regulation (reference wiring, genes placed by orthology)]
- Orthophosphate is linked to the complex of pstB + LFE_2053 [pstA] + pstC + LFE_0483 [pstS]/LFE_0980 [pstS]/LFE_2055 [pstS] (relation type not given).
- Lipopolysaccharide is linked to the complex of LFE_1349 [wzt] + LFE_1350 [wzm] (relation type not given).
- Molybdate is linked to the complex of LFE_2426 [modC] + LFE_2425 [modB] + LFE_2424 [modA] (relation type not given).
- Lipoprotein is linked to the complex of LFE_1398 [lolD] + LFE_1397 [lolC_E_F] (relation type not given).
- Lipopolysaccharide is linked to the complex of LFE_1492 [lptB] + LFE_1374 [lptG] + LFE_1373 [lptF] (relation type not given).
- Oligopeptide is linked to the complex of LFE_0398 [oppC] + LFE_0399 [oppB] + LFE_1198 [oppA] (relation type not given).
- Phospholipid is linked to the complex of LFE_1214 [mlaF]/LFE_1729 [mlaF]/LFE_2146 [mlaF] + LFE_1213 [mlaE]/LFE_1730 [mlaE]/LFE_2147 [mlaE] + LFE_1215 [mlaD]/LFE_1728 [mlaD]/LFE_2145 [mlaD] (relation type not given).

[Genes]
- LFE_2424: putative periplasmic molybdenum ABC transporter [K02020]
- LFE_2425: molybdenum transport system, permease [K02018]
- LFE_2426: putative molybdenum ABC transporter, ATP-binding protein [K02017; EC 7.3.2.5]
- LFE_1215: putative ABC transporter [K02067]
- LFE_1728: hypothetical protein [K02067]
- LFE_2145: hypothetical protein [K02067]
- LFE_1213: putative ABC transporter, permease protein [K02066]
- LFE_1730: putative ABC transporter, permease [K02066]
- LFE_2147: integral membrane protein [K02066]
- LFE_1214: putative ABC transporter [K02065]
- LFE_1729: ABC transporter, ATP-binding protein [K02065]
- LFE_2146: putative ABC transporter, ATP-binding protein [K02065]
- LFE_0483: putative periplasmic phosphate binding protein [K02040]
- LFE_0980: putative periplasmic phosphate binding protein [K02040]
- LFE_2055: periplasmic phosphate binding protein [K02040]
- pstC (LFE_2054): phosphate ABC transporter, permease protein [K02037]
- LFE_2053: phosphate transport system permease protein 2 [K02038]
- pstB (LFE_2052): phosphate import ATP-binding protein [K02036; EC 7.3.2.1]
- LFE_1198: putative oligopeptide ABC transporter [K15580]
- LFE_0399: putative oligopeptide ABC transporter [K15581]
- LFE_0398: putative oligopeptide ABC transporter [K15582]
- LFE_1350: ABC transporter permease protein [K09690]
- LFE_1349: ABC transporter, ATP-binding protein [K09691; EC 7.5.2.14]
- LFE_1397: lipoprotein releasing system, transmembrane protein, LolC/E family [K09808]
- LFE_1398: putative ABC transporter, ATP-binding protein [K09810; EC 7.6.2.-]
- LFE_1373: putative permease, YjgP/YjgQ family [K07091]
- LFE_1374: putative permease, YjgP/YjgQ family [K11720]
- LFE_1492: ABC transporter, ATP-binding protein [K06861; EC 7.5.2.5]
- LFE_1446: putative ABC transporter, ATP-binding protein, MsbA family [K11085; EC 7.5.2.6]
